A KEGG organism pathway
Organism: Lycorma delicatula (spotted lanternfly) (Eukaryotes > Animals > Insects > other Insecta)
Projected from a reference pathway through KEGG orthologs, so not all of it need apply to this organism.
Only part of this genome's gene assignments is listed here.

Genes:
  142318643: large subunit 28S/25S ribosomal RNA [K01982]
  142318662: 5.8S ribosomal RNA [K01986]
  mRpL10 (142319152): large subunit ribosomal protein L10 [K02864]
  RpL10Ab (142332062): large subunit ribosomal protein L10Ae [K02865]
  mRpL11 (142324950): large subunit ribosomal protein L11 [K02867]
  RpL11 (142321051): large subunit ribosomal protein L11e [K02868]
  RpL12 (142321488): large subunit ribosomal protein L12e [K02870]
  RpL13A (142328044): large subunit ribosomal protein L13Ae [K02872]
  RpL13 (142322179): large subunit ribosomal protein L13e [K02873]
  RpL14 (142328904): large subunit ribosomal protein L14e [K02875]
  mRpL15 (142319472): large subunit ribosomal protein L15 [K02876]
  RpL15 (142329937): large subunit ribosomal protein L15e [K02877]
  mRpL16 (142323799): large subunit ribosomal protein L16 [K02878]
  RpL18A (142327749): large subunit ribosomal protein L18Ae [K02882]
  RpL18 (142326729): large subunit ribosomal protein L18e [K02883]
  RpL19 (142321142): large subunit ribosomal protein L19e [K02885]
  mRpL20 (142318944): large subunit ribosomal protein L20 [K02887]
  mRpL21 (142320370): large subunit ribosomal protein L21 [K02888]
  RpL21 (142332289): large subunit ribosomal protein L21e [K02889]
  mRpL22 (142319427): large subunit ribosomal protein L22 [K02890]
  mRpL23 (142320340): large subunit ribosomal protein L23 [K02892]
  RpL23A (142324168): large subunit ribosomal protein L23Ae [K02893]
  RpL23 (142325030): large subunit ribosomal protein L23e [K02894]
  mRpL24 (142322308): large subunit ribosomal protein L24 [K02895]
  RpL24 (142321354): large subunit ribosomal protein L24e [K02896]
  RpL24-like (142327409): large subunit ribosomal protein L24e [K02896]
  RpL26 (142324792): large subunit ribosomal protein L26e [K02898]
  mRpL27 (142334295): large subunit ribosomal protein L27 [K02899]
  RpL27A (142332319): large subunit ribosomal protein L27Ae [K02900]
  RpL27 (142317300): large subunit ribosomal protein L27e [K02901]
  mRpL28 (142318864): large subunit ribosomal protein L28 [K02902]
  RpL28 (142328658): large subunit ribosomal protein L28e [K02903]
  RpL29 (142321644): large subunit ribosomal protein L29e [K02905]
  mRpL3 (142319329): large subunit ribosomal protein L3 [K02906]
  mRpL30 (142327661): large subunit ribosomal protein L30 [K02907]
  RpL30 (142333146): large subunit ribosomal protein L30e [K02908]
  RpL31 (142332314): large subunit ribosomal protein L31e [K02910]
  RpL32 (142326778): large subunit ribosomal protein L32e [K02912]
  mRpL33 (142319318): large subunit ribosomal protein L33 [K02913]
  mRpL34 (142334344): large subunit ribosomal protein L34 [K02914]
  142334279: large subunit ribosomal protein L34e [K02915]
  mRpL35 (142330551): large subunit ribosomal protein L35 [K02916]
  RpL35A (142333040): large subunit ribosomal protein L35Ae [K02917]
  RpL35 (142319736): large subunit ribosomal protein L35e [K02918]
  RpL36 (142324016): large subunit ribosomal protein L36e [K02920]
  RpL37A (142319397): large subunit ribosomal protein L37Ae [K02921]
  RpL37a (142333113): large subunit ribosomal protein L37e [K02922]
  RpL38 (142330275): large subunit ribosomal protein L38e [K02923]
  RpL39 (142320278): large subunit ribosomal protein L39e [K02924]
  RpL40 (142326777): ubiquitin-large subunit ribosomal protein L40e [K02927]
  RpL4 (142325059): large subunit ribosomal protein L4e [K02930]
  RpL6 (142320605): large subunit ribosomal protein L6e [K02934]
  mRpL12 (142330280): large subunit ribosomal protein L7/L12 [K02935]
  RpL7A (142327512): large subunit ribosomal protein L7Ae [K02936]
  RpL7 (142321407): large subunit ribosomal protein L7e [K02937]
  RpL8 (142333509): large subunit ribosomal protein L8e [K02938]
  mRpL9 (142324647): large subunit ribosomal protein L9 [K02939]
  RpL9 (142326741): large subunit ribosomal protein L9e [K02940]
  RpLP0 (142328660): large subunit ribosomal protein LP0 [K02941]
  RpLP1 (142333148): large subunit ribosomal protein LP1 [K02942]
  142320428: small subunit ribosomal protein S10e [K02947]
  mRpS11 (142321755): small subunit ribosomal protein S11 [K02948]
  RpS11 (142322200): small subunit ribosomal protein S11e [K02949]
  tko (142324257): small subunit ribosomal protein S12 [K02950]
  RpS12 (142334313): small subunit ribosomal protein S12e [K02951]
  RpS13 (142327849): small subunit ribosomal protein S13e [K02953]
  142322271: small subunit ribosomal protein S14e [K02955]
  142323763: small subunit ribosomal protein S15Ae [K02957]
  RpS15 (142317261): small subunit ribosomal protein S15e [K02958]
  mRpS16 (142321763): small subunit ribosomal protein S16 [K02959]
  RpS16 (142332198): small subunit ribosomal protein S16e [K02960]
  mRpS17 (142321440): small subunit ribosomal protein S17 [K02961]
  RpS17 (142323034): small subunit ribosomal protein S17e [K02962]
  mRpS18C (142330986): small subunit ribosomal protein S18 [K02963]
  mRpS18A (142332880): small subunit ribosomal protein S18 [K02963]
  RpS18 (142319731): small subunit ribosomal protein S18e [K02964]
  142331227: small subunit ribosomal protein S19e [K02966]
  mRpS2 (142327500): small subunit ribosomal protein S2 [K02967]
  RpS20 (142334316): small subunit ribosomal protein S20e [K02969]
  RpS21 (142324146): small subunit ribosomal protein S21e [K02971]
  RpS23 (142327692): small subunit ribosomal protein S23e [K02973]
  RpS24 (142321743): small subunit ribosomal protein S24e [K02974]
  142319808: small ribosomal subunit protein eS26-like [K02976]
  RpS27A (142327365): ubiquitin-small subunit ribosomal protein S27Ae [K02977]
  RpS27 (142324646): small subunit ribosomal protein S27e [K02978]
  RpS28b (142326195): small subunit ribosomal protein S28e [K02979]
  RpS29 (142330593): small subunit ribosomal protein S29e [K02980]
  RpS2 (142318910): small subunit ribosomal protein S2e [K02981]
  RpS30 (142327784): small subunit ribosomal protein S30e [K02983]
  142323435: small subunit ribosomal protein S3Ae [K02984]
  RpS4 (142331141): small subunit ribosomal protein S4e [K02987]
  mRpS5 (142324880): small subunit ribosomal protein S5 [K02988]
  RpS5a (142329032): small subunit ribosomal protein S5e [K02989]
  mRpS6 (142327404): small subunit ribosomal protein S6 [K02990]
  RpS6 (142317262): small subunit ribosomal protein S6e [K02991]
  mRpS7 (142329864): small subunit ribosomal protein S7 [K02992]
  RpS7 (142330112): small subunit ribosomal protein S7e [K02993]
  RpS8 (142332900): small subunit ribosomal protein S8e [K02995]
  mRpS9 (142327951): small subunit ribosomal protein S9 [K02996]
  RpS9 (142329943): small subunit ribosomal protein S9e [K02997]
  sta (142329839): small subunit ribosomal protein SAe [K02998]
  Rack1 (142334348): (RefSeq) receptor of activated protein kinase C 1 [K14753]
  mRpS22 (142318811): small subunit ribosomal protein S22 [K17401]
  mRpS23 (142324097): small subunit ribosomal protein S23 [K17402]
  mRpS24 (142332167): small subunit ribosomal protein S24 [K17403]
  mRpS25 (142320258): small subunit ribosomal protein S25 [K17404]
  mRpS26 (142325348): small subunit ribosomal protein S26 [K17405]
  142319243: small subunit ribosomal protein S27 [K17406]
  mRpS28 (142323357): small subunit ribosomal protein S28 [K17407]
  mRpS29 (142321590): small subunit ribosomal protein S29 [K17408]
  mRpS30 (142323988): small subunit ribosomal protein S30 [K17409]
  mRpS31 (142322427): small subunit ribosomal protein S31 [K17410]
  mRpS33 (142330025): small subunit ribosomal protein S33 [K17411]
  mRpS34 (142326411): small subunit ribosomal protein S34 [K17412]
  mRpS35 (142328875): small subunit ribosomal protein S35 [K17413]
  142321944: small subunit ribosomal protein S36 [K17414]
  mRpL37 (142324994): large subunit ribosomal protein L37 [K17418]
  mRpL39 (142334314): large subunit ribosomal protein L39 [K17420]
  mRpL41 (142331057): large subunit ribosomal protein L41 [K17422]
  mRpL43 (142325517): large subunit ribosomal protein L43 [K17424]
  mRpL44 (142326234): large subunit ribosomal protein L44 [K17425; EC 3.1.26.-]
  mRpL46 (142332539): large subunit ribosomal protein L46 [K17427]
  mRpL47 (142319600): large subunit ribosomal protein L47 [K17428]
  mRpL49 (142331805): large subunit ribosomal protein L49 [K17430]
  mRpL50 (142324266): large subunit ribosomal protein L50 [K17431]
  mRpL51 (142325071): large subunit ribosomal protein L51 [K17432]
  mRpL54 (142321649): large subunit ribosomal protein L54 [K17435]
  mRpL55 (142333237): large subunit ribosomal protein L55 [K17436]
  142325349: pentatricopeptide repeat domain-containing protein 3 (small subunit ribosomal protein S39) [K17659]

The pathway described above: Ribosome - Lycorma delicatula (spotted lanternfly)
KEGG pathway lda03010
Class: Genetic Information Processing > Translation
